arabidiol biosynthesis

Organism: Brassica oleracea var. oleracea
Source: Boleracea_oleraceaCyc enzyme list, placed on PMN pathways by enzyme name (computationally predicted pathway/genome database)

Reaction steps:
1. arabidiol => (3S)-2,3-epoxy-2,3-dihydrosqualene + H2O (EC 4.2.1.124; RXN-9684)
   enzyme: arabidiol synthase, encoded by Bo5g110020

Genes (1): Bo5g110020

Identifier: PWY-6007
Pathway class: (3E)-4,8-dimethylnona-1,3,7-triene biosynthesis
Linked pathways: (3S)-2,3-epoxy-2,3-dihydrosqualene -> epoxysqualene biosynthesis
Evidence in the reference record: experimental
References: PMID 16774269, 17474751

Summary (from the reference record of this pathway):
Triterpene compounds are plant secondary metabolites that are often involved in plant defense and may also have beneficial effects when ingested by humans. They arise from numerous different cyclizations of 2,3-oxidosqualene catalyzed by various oxidosqualene cyclases (OSCs) [PMID 16581287, 17446857, 10536024]. Attempts to determine the functional specificity of members of the OSC family of enzymes in Arabidopsis led to the discovery that PEN1 produces arabidiol when expressed in yeast [PMID 17474751, 16774269] or examined in vitro [PMID 17474751]. Arabidiol has not yet been isolated from Arabidopsis or any other plants, but a closely related tricyclic triterpene, thalianol, has been identified in Arabidopsis root extracts [PMID 18356490]. The identification of arabidiol in Arabidopsis should help to confirm the presence of this biosynthetic pathway and further characterization of PEN1 should clarify its biological importance.
